# Styrene degradation - Alcaligenes aquatilis
KEGG pathway aaqu00643
Organism: Alcaligenes aquatilis (Prokaryotes > Bacteria > Betaproteobacteria > Alcaligenes)
Genes are placed on KEGG's reference pathway by orthology. The organism may not use every step.
Only part of this genome's gene assignments is listed here.
Class: Metabolism > Xenobiotics biodegradation and metabolism

Reactions
* Homogentisate => 4-Maleylacetoacetate. Homogentisate + Oxygen <=> 4-Maleylacetoacetate (R02519, EC 1.13.11.5). Catalysed by homogentisate 1,2-dioxygenase: D3M96_03780.
* 4-Maleylacetoacetate <=> 4-Fumarylacetoacetate (R03181, EC 5.2.1.2). Catalysed by maleylacetoacetate isomerase: maiA (D3M96_13400).
* 4-Fumarylacetoacetate => Fumarate + Acetoacetate. Acetoacetate + Fumarate <=> 4-Fumarylacetoacetate + H2O (R01364, EC 3.7.1.2). Catalysed by fumarylacetoacetase: fahA (D3M96_03775).
* Acrylamide => Acrylic acid. Acrylic acid + Ammonia <=> Acrylamide + H2O (R05551, EC 3.5.1.4). Catalysed by amidase: D3M96_00725, D3M96_11010.
* 3-Vinylcatechol => 2-Hydroxy-6-oxoocta-2,4,7-trienoate. 3-Vinylcatechol + Oxygen <=> 2-Hydroxy-6-oxoocta-2,4,7-trienoate (R05404, EC 1.13.11.2). Catalysed by catechol 2,3-dioxygenase: D3M96_10490.
* Phenylacetaldehyde => Phenylacetic acid. Phenylacetaldehyde + NAD+ + H2O <=> Phenylacetic acid + NADH + H+ (R02536, EC 1.2.1.39). Catalysed by phenylacetaldehyde dehydrogenase: D3M96_01555.
* 2-Phenylacetamide => Phenylacetic acid. 2-Phenylacetamide + H2O <=> Phenylacetic acid + Ammonia (R02540, EC 3.5.1.4). Catalysed by amidase: D3M96_00725, D3M96_11010.
* Phenylacetonitrile => Phenylacetic acid. Phenylacetonitrile + 2 H2O <=> Phenylacetic acid + Ammonia (R07855, EC 3.5.5.1). Catalysed by nitrilase: D3M96_00270, D3M96_18000.
